AGORA2 Clostridium nexile DSM 1787: Bile acid metabolism
Organism: Clostridium nexile DSM 1787
14 reactions and 3 genes.

1. NAD(H)-dependent delta6-hydroxysteroid reductase, cholate 7-alpha/beta dehydroxylation pathway
   3-dehydro-delta-4,6-Deoxycholate + H+ + NADH <-> 3-dehydro-delta-4-Deoxycholate + NAD+  (cytosol)
   Genes: 500632.7.1325_17_18.peg or 500632.7.1325_17_18.peg

2. NAD(H)-dependent delta6-hydroxysteroid reductase, allo-DCA forming, cholate 7-alpha/beta dehydroxylation pathway
   3-dehydro-delta-4-Deoxycholate + H+ + NADH <-> 3-dehydro-Deoxycholate + NAD+  (cytosol)
   Genes: 500632.7.1325_17_18.peg or 500632.7.1325_17_18.peg

3. NAD(H)-dependent delta4-hydroxysteroid reductase, allo-DCA forming, cholate 7-alpha/beta dehydroxylation pathway
   3-dehydro-Deoxycholate + H+ + NADH <-> Allodeoxycholic acid + NAD+  (cytosol)
   Genes: 500632.7.1325_17_18.peg or 500632.7.1325_17_18.peg

4. NAD(H)-dependent delta4-hydroxysteroid reductase, cholate 7-alpha/beta dehydroxylation pathway
   3-dehydro-delta-4-Deoxycholate + H+ + NADH <-> 3-dehydro-Deoxycholate + NAD+  (cytosol)
   Genes: 500632.7.1325_17_18.peg or 500632.7.1325_17_18.peg

5. NAD(H)-dependent 3-alpha-hydroxysteroid reductase, cholate 7-alpha/beta dehydroxylation pathway
   3-dehydro-Deoxycholate + H+ + NADH <-> deoxycholic acid + NAD+  (cytosol)
   Genes: 500632.7.1326.peg

6. NAD(H)-dependent delta6-hydroxysteroid reductase, chenodeoxycholate & ursodeoxycholate 7-alpha/beta dehydroxylation pathway
   3-dehydro-delta-4,6-Lithocholate + H+ + NADH <-> 3-dehydro-delta-4-Lithocholate + NAD+  (cytosol)
   Genes: 500632.7.1325_17_18.peg or 500632.7.1325_17_18.peg

7. NAD(H)-dependent delta6-hydroxysteroid reductase, allo-LCA forming, chenodeoxycholate & ursodeoxycholate 7-alpha/beta dehydroxyl... <Preview truncated at 128 characters>
   3-dehydro-delta-4-Lithocholate + H+ + NADH <-> 3-dehydro-Lithocholate + NAD+  (cytosol)
   Genes: 500632.7.1325_17_18.peg or 500632.7.1325_17_18.peg

8. NAD(H)-dependent delta4-hydroxysteroid reductase, allo-LCA forming, chenodeoxycholate & ursodeoxycholate 7-alpha/beta dehydroxyl... <Preview truncated at 128 characters>
   3-dehydro-Lithocholate + H+ + NADH <-> Allolithocholic acid + NAD+  (cytosol)
   Genes: 500632.7.1325_17_18.peg or 500632.7.1325_17_18.peg

9. NAD(H)-dependent delta4-hydroxysteroid reductase, chenodeoxycholate & ursodeoxycholate 7-alpha/beta dehydroxylation pathway
   3-dehydro-delta-4-Lithocholate + H+ + NADH <-> 3-dehydro-Lithocholate + NAD+  (cytosol)
   Genes: 500632.7.1325_17_18.peg or 500632.7.1325_17_18.peg

10. NAD(H)-dependent 3-alpha-hydroxysteroid reductase , chenodeoxycholate & ursodeoxycholate 7-alpha/beta dehydroxylation pathway
   3-dehydro-Lithocholate + H+ + NADH <-> lithocholate + NAD+  (cytosol)
   Genes: 500632.7.1326.peg

11. Glycochenodeoxycholate hydrolysis by bile salt hydrolase (EC 3.5.1.24)
   glycochenodeoxycholate + H2O -> chenodeoxycholate + Glycine + H+  (extracellular space)
   Genes: 500632.7.3488.peg

12. Glycocholate hydrolysis by bile salt hydrolase (EC 3.5.1.24)
   glycocholate + H2O -> Cholate + Glycine + H+  (extracellular space)
   Genes: 500632.7.3488.peg

13. Taurochenodeoxycholate hydrolysis by bile salt hydrolase (EC 3.5.1.24, EC 3.5.1.74)
   H2O + taurochenodeoxycholate -> chenodeoxycholate + H+ + Taurine  (extracellular space)
   Genes: 500632.7.3488.peg

14. Taurocholate hydrolysis by bile salt hydrolase (EC 3.5.1.24)
   H2O + taurocholate -> Cholate + H+ + Taurine  (extracellular space)
   Genes: 500632.7.3488.peg

Genes: 500632.7.1325_17_18.peg, 500632.7.1326.peg, 500632.7.3488.peg